Phosphatidylcholine biosynthesis in Fusarium austroafricanum

Class: Phospholipid metabolism. Proteins placed by automatic annotation (unreviewed entries).

Member: phosphatidylethanolamine N-methyltransferase (EC 2.1.1.17). Genes: F53441_3003 (A0A8H4NX61)
  a 1,2-diacyl-sn-glycero-3-phosphoethanolamine + S-adenosyl-L-methionine = a 1,2-diacyl-sn-glycero-3-phospho-N-methylethanolamine + S-adenosyl-L-homocysteine + H(+) [RHEA:11164]
Member: phosphatidyl-N-methylethanolamine N-methyltransferase (EC 2.1.1.71). Genes: F53441_7050 (A0A8H4KI76)
  a 1,2-diacyl-sn-glycero-3-phospho-N-methylethanolamine + S-adenosyl-L-methionine = a 1,2-diacyl-sn-glycero-3-phospho-N,N-dimethylethanolamine + S-adenosyl-L-homocysteine + H(+) [RHEA:32735]
  a 1,2-diacyl-sn-glycero-3-phospho-N,N-dimethylethanolamine + S-adenosyl-L-methionine = a 1,2-diacyl-sn-glycero-3-phosphocholine + S-adenosyl-L-homocysteine + H(+) [RHEA:32739]
